# Phenylalanine, tyrosine and tryptophan biosynthesis - Nitrosospira sp. NRS527
KEGG pathway niz00400
Organism: Nitrosospira sp. NRS527 (Prokaryotes > Bacteria > Betaproteobacteria > Nitrosospira)
Derived from the reference map by orthology, which does not show that the pathway is active here.
Class: Metabolism > Amino acid metabolism

[Shikimate pathway, phosphoenolpyruvate + erythrose-4P => chorismate (module M00022, complete in this genome)]
1) Phosphoenolpyruvate + D-Erythrose 4-phosphate => 2-Dehydro-3-deoxy-D-arabino-heptonate 7-phosphate. Phosphoenolpyruvate + D-Erythrose 4-phosphate + H2O <=> 2-Dehydro-3-deoxy-D-arabino-heptonate 7-phosphate + Orthophosphate (R01826, EC 2.5.1.54). Catalysed by 3-deoxy-7-phosphoheptulonate synthase: NNRS527_00052, NNRS527_02354.
2) 2-Dehydro-3-deoxy-D-arabino-heptonate 7-phosphate => 3-Dehydroquinate. 2-Dehydro-3-deoxy-D-arabino-heptonate 7-phosphate <=> 3-Dehydroquinate + Orthophosphate (R03083, EC 4.2.3.4). Catalysed by 3-dehydroquinate synthase: NNRS527_00709.
3) 3-Dehydroquinate <=> 3-Dehydroshikimate. 3-Dehydroquinate <=> 3-Dehydroshikimate + H2O (R03084, EC 4.2.1.10). Catalysed by 3-dehydroquinate dehydratase II: NNRS527_03085.
4) 3-Dehydroshikimate <=> Shikimate. Shikimate + NADP+ <=> 3-Dehydroshikimate + NADPH + H+ (R02413, EC 1.1.1.25). Catalysed by shikimate dehydrogenase: NNRS527_00521.
5) Shikimate => Shikimate 3-phosphate. ATP + Shikimate <=> ADP + Shikimate 3-phosphate (R02412, EC 2.7.1.71). Catalysed by shikimate kinase: NNRS527_00658.
6) Shikimate 3-phosphate <=> 5-O-(1-Carboxyvinyl)-3-phosphoshikimate. Phosphoenolpyruvate + Shikimate 3-phosphate <=> Orthophosphate + 5-O-(1-Carboxyvinyl)-3-phosphoshikimate (R03460, EC 2.5.1.19). Catalysed by 3-phosphoshikimate 1-carboxyvinyltransferase: NNRS527_02218.
7) 5-O-(1-Carboxyvinyl)-3-phosphoshikimate => Chorismate. 5-O-(1-Carboxyvinyl)-3-phosphoshikimate <=> Chorismate + Orthophosphate (R01714, EC 4.2.3.5). Catalysed by chorismate synthase: NNRS527_02143.

[Tryptophan biosynthesis, chorismate => tryptophan (module M00023, complete in this genome)]
1) Chorismate => Anthranilate. Chorismate + Ammonia <=> Anthranilate + Pyruvate + H2O (R00985, EC 4.1.3.27). Catalysed by anthranilate synthase component I: NNRS527_02528; anthranilate synthase component II: NNRS527_00235. Alternatively: Chorismate + L-Glutamine <=> Anthranilate + Pyruvate + L-Glutamate (R00986, EC 4.1.3.27). Catalysed by anthranilate synthase component I: NNRS527_02528; anthranilate synthase component II: NNRS527_00235.
2) Anthranilate <=> N-(5-Phospho-D-ribosyl)anthranilate. N-(5-Phospho-D-ribosyl)anthranilate + Diphosphate <=> Anthranilate + 5-Phospho-alpha-D-ribose 1-diphosphate (R01073, EC 2.4.2.18). Catalysed by anthranilate phosphoribosyltransferase: NNRS527_00236.
3) N-(5-Phospho-D-ribosyl)anthranilate <=> 1-(2-Carboxyphenylamino)-1-deoxy-D-ribulose 5-phosphate (R03509, EC 5.3.1.24). Catalysed by phosphoribosylanthranilate isomerase: NNRS527_02095.
4) 1-(2-Carboxyphenylamino)-1-deoxy-D-ribulose 5-phosphate <=> Indoleglycerol phosphate. 1-(2-Carboxyphenylamino)-1-deoxy-D-ribulose 5-phosphate <=> Indoleglycerol phosphate + CO2 + H2O (R03508, EC 4.1.1.48). Catalysed by indole-3-glycerol phosphate synthase: NNRS527_00237.
5) Indoleglycerol phosphate <=> L-Tryptophan. L-Serine + Indoleglycerol phosphate <=> L-Tryptophan + D-Glyceraldehyde 3-phosphate + H2O (R02722, EC 4.2.1.20). Catalysed by tryptophan synthase alpha chain: NNRS527_02093; tryptophan synthase beta chain: NNRS527_02094.

[Tyrosine biosynthesis, chorismate => HPP => tyrosine (module M00025, partly present)]
1) Chorismate <=> Prephenate (R01715, EC 5.4.99.5). Catalysed by chorismate mutase / prephenate dehydratase: NNRS527_02352.
2) Prephenate <=> 3-(4-Hydroxyphenyl)pyruvate. Prephenate + NAD+ <=> 3-(4-Hydroxyphenyl)pyruvate + CO2 + NADH + H+ (R01728, EC 1.3.1.12). Catalysed by prephenate dehydrogenase: NNRS527_02355.
3) 3-(4-Hydroxyphenyl)pyruvate <=> L-Tyrosine. L-Tyrosine + 2-Oxoglutarate <=> 3-(4-Hydroxyphenyl)pyruvate + L-Glutamate (R00734, EC 2.6.1.1, 2.6.1.9). Catalysed by aspartate aminotransferase: NNRS527_01425; histidinol-phosphate aminotransferase: NNRS527_00839, NNRS527_02353.

[Further reactions]
Prephenate => Phenylpyruvate. Prephenate <=> Phenylpyruvate + H2O + CO2 (R01373, EC 4.2.1.51). Catalysed by chorismate mutase / prephenate dehydratase: NNRS527_02352.
Phenylpyruvate <=> L-Phenylalanine. L-Phenylalanine + 2-Oxoglutarate <=> Phenylpyruvate + L-Glutamate (R00694, EC 2.6.1.1, 2.6.1.9). Catalysed by aspartate aminotransferase: NNRS527_01425; histidinol-phosphate aminotransferase: NNRS527_00839, NNRS527_02353.
L-Arogenate => L-Phenylalanine. L-Arogenate <=> L-Phenylalanine + H2O + CO2 (R00691, EC 4.2.1.51). Catalysed by chorismate mutase / prephenate dehydratase: NNRS527_02352.
Indoleglycerol phosphate <=> Indole. Indoleglycerol phosphate <=> Indole + D-Glyceraldehyde 3-phosphate (R02340, EC 4.2.1.20). Catalysed by tryptophan synthase alpha chain: NNRS527_02093; tryptophan synthase beta chain: NNRS527_02094.
Indole => L-Tryptophan. L-Serine + Indole <=> L-Tryptophan + H2O (R00674, EC 4.2.1.20). Catalysed by tryptophan synthase alpha chain: NNRS527_02093; tryptophan synthase beta chain: NNRS527_02094.

[Modules complete in this genome]
Shikimate pathway, phosphoenolpyruvate + erythrose-4P => chorismate (M00022)
Tryptophan biosynthesis, chorismate => tryptophan (M00023)
